EMBL GEMs Lysobacter daejeonensis GH1 9: Glycine and Serine Metabolism
Organism: Lysobacter daejeonensis GH1 9
10 reactions and 9 genes.
The model file names no subsystems; reactions are grouped by the subsystem or pathway that their identifiers have in BiGG, VMH, KEGG or MetaCyc, so a group may be only a fragment of its pathway.

1. D-serine dehydrogenase
   NADP+ + D-Serine <=> 2-Aminomalonate semialdehyde + H+ + NADPH  (cytosol)
   Genes: WP_036134383.1

2. L-serine dehydrogenase, EC 1.1.1.276
   NADP+ + L-Serine <=> 2-Aminomalonate semialdehyde + H+ + NADPH  (cytosol)
   Genes: WP_036134383.1 or WP_036139841.1

3. Glycerate kinase, EC 2.7.1.31
   ATP + (R)-Glycerate => D-Glycerate 2-phosphate + ADP + H+  (cytosol)

4. Phosphoglycerate dehydrogenase, EC 1.1.1.95
   3-Phospho-D-glycerate + NAD+ => 3-Phosphohydroxypyruvate + H+ + NADH  (cytosol)
   Genes: WP_084087303.1

5. Phosphoserine transaminase, EC 2.6.1.52
   3-Phosphohydroxypyruvate + L-Glutamate => 2-Oxoglutarate + O-Phospho-L-serine  (cytosol)
   Genes: WP_036137420.1

6. Phosphoserine phosphatase (L-serine), EC 3.1.3.3
   H2O + O-Phospho-L-serine => Phosphate + L-Serine  (cytosol)

7. Glycine hydroxymethyltransferase, reversible, EC 2.1.2.1
   L-Serine + 5,6,7,8-Tetrahydrofolate <=> Glycine + H2O + 5,10-Methylenetetrahydrofolate  (cytosol)
   Genes: WP_036138486.1

8. Glycine C-acetyltransferase, EC 2.3.1.37
   Acetyl-CoA + Glycine <=> L-2-Amino-3-oxobutanoate + CoA  (cytosol)
   Genes: WP_036137902.1

9. L-serine deaminase, EC 4.3.1.19
   L-Serine => Ammonium + Pyruvate  (cytosol)
   Genes: WP_036137026.1 or WP_084087336.1

10. L-threonine dehydrogenase, EC 1.1.1.103
   NAD+ + L-Threonine => L-2-Amino-3-oxobutanoate + H+ + NADH  (cytosol)
   Genes: WP_036137767.1

Genes: WP_036134383.1, WP_036138486.1, WP_036137902.1, WP_036139841.1, WP_084087303.1, WP_036137420.1, WP_036137026.1, WP_084087336.1, WP_036137767.1